Organism: Zea mays Il14H
Source: MaizeGDB_E2P2_Il14H E2P2 pathway table (computationally predicted pathway/genome database)
The source copy stores no step order; order and directions below are inferred from shared metabolites.

Reaction steps:
1. H+ + pyruvate + D-glyceraldehyde 3-phosphate => 1-deoxy-D-xylulose 5-phosphate + CO2 (EC 2.2.1.7)
   enzyme: 1-deoxy-D-xylulose-5-phosphate synthase, encoded by Zm00028ab295590, Zm00028ab309820, Zm00028ab387350
2. 1-deoxy-D-xylulose 5-phosphate + NADPH + H+ => 2-C-methyl-D-erythritol 4-phosphate + NADP+ (EC 1.1.1.267)
   enzyme: 1-deoxy-D-xylulose-5-phosphate reductoisomerase, encoded by Zm00028ab129500, Zm00028ab309820, Zm00028ab343040
3. H+ + 2-C-methyl-D-erythritol 4-phosphate + CTP => 4-(cytidine 5'-diphospho)-2-C-methyl-D-erythritol + diphosphate (EC 2.7.7.60)
   enzyme: 2-C-methyl-D-erythritol 4-phosphate cytidylyltransferase, encoded by Zm00028ab148700, Zm00028ab375690
4. 4-(cytidine 5'-diphospho)-2-C-methyl-D-erythritol + ATP => H+ + 2-phospho-4-(cytidine 5'-diphospho)-2-C-methyl-D-erythritol + ADP (EC 2.7.1.148)
   enzyme: 4-(cytidine 5'-diphospho)-2-C-methyl-D-erythritol kinase, encoded by Zm00028ab153920
5. 2-phospho-4-(cytidine 5'-diphospho)-2-C-methyl-D-erythritol => 2-C-methyl-D-erythritol-2,4-cyclodiphosphate + CMP (EC 4.6.1.12)
   enzyme: 2-C-methyl-D-erythritol 2,4-cyclodiphosphate synthase, encoded by Zm00028ab192830, Zm00028ab257860
6. (E)-4-hydroxy-3-methylbut-2-en-1-yl diphosphate + 2 reduced ferredoxin [iron-sulfur] cluster + 2 H+ => prenyl diphosphate + 2 oxidized ferredoxin [iron-sulfur] cluster + H2O (EC 1.17.7.4)
   enzyme: 4-hydroxy-3-methylbut-2-enyl diphosphate reductase, encoded by Zm00028ab056860
7. prenyl diphosphate <=> 3-methylbut-3-en-1-yl diphosphate (EC 5.3.3.2)
   enzyme: isopentenyl-diphosphate Delta-isomerase, encoded by Zm00028ab198150, Zm00028ab295850, Zm00028ab332170, Zm00028ab358710

Genes (15): Zm00028ab295590, Zm00028ab309820, Zm00028ab387350, Zm00028ab129500, Zm00028ab343040, Zm00028ab148700, Zm00028ab375690, Zm00028ab153920, Zm00028ab192830, Zm00028ab257860, Zm00028ab056860, Zm00028ab198150, Zm00028ab295850, Zm00028ab332170, Zm00028ab358710

This is the pathway methylerythritol phosphate pathway I

Identifier: NONMEVIPP-PWY
Synonyms: nonmevalonate isopentenyl diphosphate biosynthesis; methylerythritol phosphate degradation; MEP degradation; deoxyxylulose phosphate pathway; DOXP pathway; Rohmer pathway; isopentenyl diphosphate biosynthesis -- mevalonate-independent; nonmevalonate isoprenoid pathway; MEP pathway
Pathway class: Methylerythritol Phosphate Pathways
Linked pathways: 3-methylbut-3-en-1-yl diphosphate -> geranyl diphosphate biosynthesis -> Polyprenyl Biosynthesis; prenyl diphosphate -> geranyl diphosphate biosynthesis; D-glyceraldehyde 3-phosphate -> Glycolysis; pyruvate -> Glycolysis
Evidence in the reference record: experimental

Summary (from the reference record of this pathway):
General Information: The biosynthesis of isopentenyl diphosphate (IPP) occurs via two distinct routes: the mevalonate pathway I (MVA pathway) and the methylerythritol phosphate pathway I (MEP pathway, this pathway). In the former, IPP is synthesized from the condensation of three acetyl-CoA molecules; in contrast, in the MEP pathway IPP is synthesized via the condensation of pyruvate and D-glyceraldehyde 3-phosphate. For many years, the MVA pathway was considered to be the sole source of IPP in all living organisms, however, several inconsistencies led to the discovery of the MEP pathway in bacteria and plants. In plants the MVA pathway is located in the cytosol whilst the MEP pathway is found in plastids. In addition to the plastids of plants, the MEP pathway is present in many bacteria. However, it is not present in mammals.
